Organism: Tinamus guttatus. Proteins placed by automatic annotation (unreviewed entries).

Sub-pathway: pyridoxine 5'-phosphate from D-erythrose 4-phosphate
Step 3 of 5: phosphoserine transaminase (EC 2.6.1.52). Genes: N309_00387 (A0A099ZTZ6)
  O-phospho-L-serine + 2-oxoglutarate = 3-phosphooxypyruvate + L-glutamate [RHEA:14329]

Pathway: pyridoxine 5'-phosphate biosynthesis (cofactor biosynthesis) in Tinamus guttatus.
